A KEGG organism pathway
Organism: Caballeronia cordobensis (Prokaryotes > Bacteria > Betaproteobacteria > Caballeronia)
Derived from the reference map by orthology, which does not show that the pathway is active here.

## Reactions
1-Acyl-sn-glycerol 3-phosphate => Phosphatidate. Phosphatidate + CoA <=> 1-Acyl-sn-glycerol 3-phosphate + Acyl-CoA (R02241, EC 2.3.1.51). Catalysed by 1-acyl-sn-glycerol-3-phosphate acyltransferase: BRPE67_BCDS13450, BRPE67_ACDS21600, BRPE67_ACDS03900.
1-Acylglycerol => Glycerol. 1-Acylglycerol + H2O <=> Glycerol + Fatty acid (R01351, EC 3.1.1.23). Catalysed by acylglycerol lipase: BRPE67_ACDS20380.
Glycerol => sn-Glycerol 3-phosphate. ATP + Glycerol <=> ADP + sn-Glycerol 3-phosphate (R00847, EC 2.7.1.30). Catalysed by glycerol kinase: glpK (BRPE67_ACDS04050).
Acyl phosphate + sn-Glycerol 3-phosphate => 1-Acyl-sn-glycerol 3-phosphate. Acyl phosphate + sn-Glycerol 3-phosphate <=> 1-Acyl-sn-glycerol 3-phosphate + Orthophosphate (R12241, EC 2.3.1.275). Catalysed by acyl phosphate:glycerol-3-phosphate acyltransferase: plsY (BRPE67_ACDS22060).
1,2-Diacyl-sn-glycerol => Phosphatidate. ATP + 1,2-Diacyl-sn-glycerol <=> ADP + Phosphatidate (R02240, EC 2.7.1.107). Catalysed by diacylglycerol kinase (ATP): BRPE67_ACDS14730, BRPE67_ACDS18420.
1,2-Diacyl-sn-glycerol => 1,2-Diacyl-3-alpha-D-glucosyl-sn-glycerol. UDP-glucose + 1,2-Diacyl-sn-glycerol <=> UDP + 1,2-Diacyl-3-alpha-D-glucosyl-sn-glycerol (R10850, EC 2.4.1.337). Catalysed by 1,2-diacylglycerol 3-alpha-glucosyltransferase/glucuronosyltransferase: BRPE67_ACDS18410.
Glycerone => Glycerone phosphate. Phosphoenolpyruvate + Glycerone <=> Pyruvate + Glycerone phosphate (R01012, EC 2.7.1.121). Catalysed by phosphoenolpyruvate---glycerone phosphotransferase subunit DhaK: BRPE67_CCDS09520, dhaK (BRPE67_BCDS08480), BRPE67_CCDS05580; phosphoenolpyruvate---glycerone phosphotransferase subunit DhaL: BRPE67_CCDS05570, BRPE67_CCDS09510, BRPE67_BCDS08490.
D-Glyceraldehyde <=> D-Glycerate. D-Glyceraldehyde + NAD+ + H2O <=> D-Glycerate + NADH + H+ (R01752, EC 1.2.1.3). Catalysed by aldehyde dehydrogenase (NAD+): BRPE67_CCDS14410, BRPE67_ACDS20790, BRPE67_CCDS13780, BRPE67_CCDS02050, BRPE67_CCDS01390, BRPE67_BCDS14650, BRPE67_CCDS01880, badh (BRPE67_BCDS08400), BRPE67_DCDS07620, BRPE67_CCDS00220.
D-Glycerate => 2-Phospho-D-glycerate. D-Glycerate + ATP <=> 2-Phospho-D-glycerate + ADP (R08572, EC 2.7.1.165). Catalysed by glycerate 2-kinase: BRPE67_ACDS12540; glycerate 2-kinase: BRPE67_CCDS05910, BRPE67_BCDS10770.
Glycerol <=> D-Glyceraldehyde. Glycerol + NADP+ <=> D-Glyceraldehyde + NADPH + H+ (R01041, EC 1.1.1.2). Catalysed by alcohol dehydrogenase (NADP+): BRPE67_CCDS05290; alcohol dehydrogenase (NADP+): BRPE67_DCDS12230.
Acyl-[acyl-carrier protein] => Acyl phosphate. Acyl-[acyl-carrier protein] + Orthophosphate <=> Acyl phosphate + Acyl-carrier protein (R12240, EC 2.3.1.274). Catalysed by phosphate acyltransferase: plsX (BRPE67_ACDS19710).

Name of this pathway: Glycerolipid metabolism - Caballeronia cordobensis
KEGG pathway bue00561
Class: Metabolism > Lipid metabolism
